Organism: Pseudomonas asplenii. Proteins placed by automatic annotation (unreviewed entries).

Sub-pathway: acetoacetate and fumarate from L-phenylalanine
Step 1 of 6: phenylalanine 4-monooxygenase (EC 1.14.16.1). Genes: PF66_05015 (A0A0N0E2A0), SAMN05216598_3186 (A0A1H1VZA6)
  (6R)-L-erythro-5,6,7,8-tetrahydrobiopterin + L-phenylalanine + O2 = (4aS,6R)-4a-hydroxy-L-erythro-5,6,7,8-tetrahydrobiopterin + L-tyrosine [RHEA:20273]
Step 4 of 6: homogentisate 1,2-dioxygenase (EC 1.13.11.5). Genes: hmgA (PF66_00304, A0A0M9GKT4), hmgA (SAMN05216598_2494, A0A1H1UFV6)
  homogentisate + O2 = 4-maleylacetoacetate + H(+) [RHEA:15449]

Not placed at a step:
Other members. Genes: PF66_00303 (A0A0N0E690), SAMN05216598_2495 (A0A1H1UF92)

Pathway: L-phenylalanine degradation (amino-acid degradation) in Pseudomonas asplenii.
